RNA processing > pre-mRNA splicing > spliceosome-associated non-snRNP factor activities > splicing factor (RSZ32/33)
Aquilegia oxysepala, MapMan bin assignment (PLAZA 5.0)

Identifier: 16.2.6.5
Parent bin: RNA processing > pre-mRNA splicing > spliceosome-associated non-snRNP factor activities

Genes assigned to this bin (1):
- Aqoxy4G03099
